Organism: Capsicum annuum
Source: MapMan bin assignment (PLAZA 5.0)

Genes assigned to this bin (3):
- CAN.G375.53
- CAN.G480.4
- CAN.G904.30

MapMan bin: Carbohydrate metabolism > nucleotide sugar biosynthesis > nucleotide rhamnose biosynthesis > UDP-L-rhamnose synthase (RHM)
Identifier: 3.13.6.1
Parent bin: Carbohydrate metabolism > nucleotide sugar biosynthesis > nucleotide rhamnose biosynthesis
